Organism: Pandoraea terrae. Proteins placed by automatic annotation (unreviewed entries).

Sub-pathway: D-glyceraldehyde 3-phosphate and glycerone phosphate from D-glucose
Step 2 of 4: glucose-6-phosphate isomerase (EC 5.3.1.9). Genes: pgi (PTE30175_00713, A0A5E4SFK3), pgi (PTE30175_03767, A0A5E4XG71)
  alpha-D-glucose 6-phosphate = beta-D-fructose 6-phosphate [RHEA:11816]
Step 4 of 4: fructose-bisphosphate aldolase (EC 4.1.2.13). Genes: PTE30175_02149 (A0A5E4URZ2), PTE30175_04149 (A0A5E4Y2I8)
  beta-D-fructose 1,6-bisphosphate = D-glyceraldehyde 3-phosphate + dihydroxyacetone phosphate [RHEA:14729]

Sub-pathway: D-glyceraldehyde 3-phosphate from glycerone phosphate
Step 1 of 1: triose-phosphate isomerase (EC 5.3.1.1). Genes: tpiA (PTE30175_02751, A0A5E4VRI5)
  D-glyceraldehyde 3-phosphate = dihydroxyacetone phosphate [RHEA:18585]

Sub-pathway: pyruvate from D-glyceraldehyde 3-phosphate
Step 2 of 5: phosphoglycerate kinase (EC 2.7.2.3). Genes: pgk (PTE30175_02151, A0A5E4US44), pgk (PTE30175_04148, A0A5E4Y3D2)
  (2R)-3-phosphoglycerate + ATP = (2R)-3-phospho-glyceroyl phosphate + ADP [RHEA:14801]
Step 3 of 5: phosphoglycerate mutase (2,3-diphosphoglycerate-dependent) (EC 5.4.2.11); phosphoglycerate mutase (2,3-diphosphoglycerate-independent) (EC 5.4.2.12). Genes: gpmA (PTE30175_04314, A0A5E4YBI9)
  (2R)-2-phosphoglycerate = (2R)-3-phosphoglycerate [RHEA:15901]
Step 4 of 5: phosphopyruvate hydratase (EC 4.2.1.11). Genes: eno_1 (PTE30175_02722, A0A5E4VR05), eno_2 (PTE30175_05172, A0A5E4ZBP5), eno_3 (PTE30175_05514, A0A5E4ZH10)
  (2R)-2-phosphoglycerate = phosphoenolpyruvate + H2O [RHEA:10164]
Step 5 of 5: pyruvate kinase (EC 2.7.1.40). Genes: PTE30175_01028 (A0A5E4T2R4), pykA (PTE30175_02150, A0A5E4UV20)
  pyruvate + ATP = phosphoenolpyruvate + ADP + H(+) [RHEA:18157]

Pathway: glycolysis (carbohydrate degradation) in Pandoraea terrae.
